N-acetylmuramate degradation in Vibrio superstes NBRC 103154

Class: Amino-sugar metabolism. Proteins placed by automatic annotation (unreviewed entries).

Member: N-acetylmuramic acid 6-phosphate etherase (EC 4.2.1.126). Genes: murQ2 (VSU01S_07060, A0A511QMD0)
  N-acetyl-D-muramate 6-phosphate + H2O = N-acetyl-D-glucosamine 6-phosphate + (R)-lactate [RHEA:26410]
